# Pentose Phosphate Pathway (SMP0509795)

Organism: Stenotrophomonas maltophilia D457
Category: Metabolite Pathway / Metabolic
Propagated by homology from SMP0000912

## Compounds and other labels in the diagram
6-Phosphogluconic acid; 6-Phosphonoglucono-D-lactone; Carbon dioxide; Chorismate; D-Erythrose 4-phosphate; D-Glyceraldehyde 3-phosphate; D-Ribose 5-phosphate; D-Ribulose 5-phosphate; D-Sedoheptulose 7-phosphate; Hydrogen Ion; NADP; NADPH; Water; Xylulose 5-phosphate; β-D-Fructose 6-phosphate; β-D-Glucose 6-phosphate